Organism: Aspergillus sclerotioniger CBS 115572. Proteins placed by automatic annotation (unreviewed entries).

Sub-pathway: malonyl-CoA from acetyl-CoA
Step 1 of 1: biotin carboxylase (EC 6.3.4.14); acetyl-CoA carboxylase (EC 6.4.1.2). Genes: BO94DRAFT_532979 (A0A317X3V6)
  N(6)-biotinyl-L-lysyl-[protein] + hydrogencarbonate + ATP = N(6)-carboxybiotinyl-L-lysyl-[protein] + ADP + phosphate + H(+) [RHEA:13501]
  hydrogencarbonate + acetyl-CoA + ATP = malonyl-CoA + ADP + phosphate + H(+) [RHEA:11308]

Pathway: malonyl-CoA biosynthesis (lipid metabolism) in Aspergillus sclerotioniger CBS 115572.
